Respiration in Lactococcus garvieae TB25
Subsystem of AGORA2 Lactococcus garvieae TB25, a genome-scale metabolic model of Lactococcus garvieae TB25, version 2.01. It holds 14 reactions and 19 genes.
Reactions are grouped by the subsystem they have in other AGORA2 strains.

1. ATP synthase (four protons for one ATP) (ATPS4), EC 3.6.3.14
   ADP [cytoplasm] + 4 H+ [extracellular] + phosphate [cytoplasm] → ATP [cytoplasm] + H2O [cytoplasm] + 3 H+ [cytoplasm]
   Genes: unknown genes and KS7_RS0105740 and KS7_RS0105735 and KS7_RS0105745 and unknown gene and KS7_RS0105755 and KS7_RS0105760 and unknown gene

2. cytochrome oxidase bd (ubiquinol-8: 2 protons) (CYTBD), EC 1.10.3.14
   2 H+ [cytoplasm] + 0.5 O2 [cytoplasm] + Ubiquinol-8 [cytoplasm] → H2O [cytoplasm] + 2 H+ [extracellular] + Ubiquinone-8 [cytoplasm]
   Genes: 1091040.5.832_19.peg or 1091040.5.833_17.peg

3. Fe2 NAD oxidoreductase (FE2DH)
   2 Fe2+ + H+ + NAD+ ⇌ 2 Fe3+ + NADH  (cytoplasm)
   Genes: KS7_RS0102405 or KS7_RS0102085

4. flavin reductase (NAD) (FLVRx), EC 1.5.1.36, 1.5.1.41
   H+ + NADH + Riboflavin → NAD+ + Reduced riboflavin  (cytoplasm)
   Genes: KS7_RS0104925

5. frdo (FRDO), EC 1.18.1.2
   Reduced ferredoxin + NADP+ → Oxidized ferredoxin + H+ + NADPH  (cytoplasm)
   Genes: WP_019292008.1

6. hydrogenase (ubiquinone-8: 2 protons) (HYD1), EC 1.12.99.6
   Hydrogen [cytoplasm] + 2 H+ [cytoplasm] + Ubiquinone-8 [cytoplasm] → 2 H+ [extracellular] + Ubiquinol-8 [cytoplasm]
   Genes: unknown genes and KS7_RS0104315 and unknown genes

7. NADH dehydrogenase (ubiquinone-8 ) (NADH5), EC 1.6.5.3
   H+ + NADH + Ubiquinone-8 → NAD+ + Ubiquinol-8  (cytoplasm)
   Genes: WP_019292245.1 or KS7_RS0103040 or WP_014570963.1 or KS7_RS0106730

8. NADH dehydrogenase (ubiquinone-8 & 3.5 protons) (NADH6), EC 1.6.5.3
   4.5 H+ [cytoplasm] + NADH [cytoplasm] + Ubiquinone-8 [cytoplasm] → 3.5 H+ [extracellular] + NAD+ [cytoplasm] + Ubiquinol-8 [cytoplasm]
   Genes: WP_019335456.1 or KS7_RS0102735

9. NADH dehydrogenase (demethylmenaquinone-8 & 2.8 protons) (NADH8), EC 1.6.5.3
   2-Demethylmenaquinone 8 [cytoplasm] + 3.8 H+ [cytoplasm] + NADH [cytoplasm] → 2-Demethylmenaquinol 8 [cytoplasm] + 2.8 H+ [extracellular] + NAD+ [cytoplasm]
   Genes: WP_019335456.1 or KS7_RS0102735

10. NADH dehydrogenase (demethylmenaquinone-8 & 0 protons) (NADH9), EC 1.6.5.3
   2-Demethylmenaquinone 8 + H+ + NADH → 2-Demethylmenaquinol 8 + NAD+  (cytoplasm)
   Genes: WP_019292245.1 or KS7_RS0106730 or WP_014570963.1 or KS7_RS0103040

11. sn-glycerol 3-phosphate:quinone oxidoreductase (SNG3PQOR)
   Glycerol 3-phosphate + Chinone ⇌ Dihydroxyacetone phosphate + Hydroquinone  (cytoplasm)
   Genes: WP_019291642.1

12. cytochrome oxidase bd (menaquinol-8: 2 protons) (CYTBD2), EC 1.10.3.12
   2 H+ [cytoplasm] + Menaquinol 8 [cytoplasm] + 0.5 O2 [cytoplasm] → H2O [cytoplasm] + 2 H+ [extracellular] + Menaquinone 8 [cytoplasm]
   Genes: 1091040.5.832_19.peg or 1091040.5.833_17.peg

13. NADH dehydrogenase (menaquinone-8 & 0 protons) (NADH10), EC 1.6.5.3
   H+ + Menaquinone 8 + NADH → Menaquinol 8 + NAD+  (cytoplasm)
   Genes: WP_019292245.1 or WP_014570963.1 or KS7_RS0103040 or KS7_RS0106730

14. NADH dehydrogenase (menaquinone-8 & 2 protons) (NADH7), EC 1.6.5.3
   3 H+ [cytoplasm] + Menaquinone 8 [cytoplasm] + NADH [cytoplasm] → 2 H+ [extracellular] + Menaquinol 8 [cytoplasm] + NAD+ [cytoplasm]
   Genes: KS7_RS0102735 or WP_019335456.1

Genes: KS7_RS0105740, KS7_RS0105735, KS7_RS0105745, KS7_RS0105755, KS7_RS0105760, 1091040.5.832_19.peg, 1091040.5.833_17.peg, KS7_RS0102405, KS7_RS0102085, KS7_RS0104925, WP_019292008.1, KS7_RS0104315, WP_019292245.1, WP_014570963.1, KS7_RS0103040, KS7_RS0106730, WP_019335456.1, KS7_RS0102735, WP_019291642.1